GDP-alpha-D-mannose biosynthesis in Eutrema salsugineum

Class: Nucleotide-sugar biosynthesis. Proteins placed by automatic annotation (unreviewed entries).

Sub-pathway: alpha-D-mannose 1-phosphate from D-fructose 6-phosphate
Step 1 of 2: mannose-6-phosphate isomerase (EC 5.3.1.8). Genes: EUTSA_v10018552mg (V4JTU6), EUTSA_v10020776mg (V4M4H4)
  D-mannose 6-phosphate = D-fructose 6-phosphate [RHEA:12356]
Step 2 of 2: phosphomannomutase (EC 5.4.2.8). Genes: EUTSA_v10001604mg (V4LA16)
  alpha-D-mannose 1-phosphate = D-mannose 6-phosphate [RHEA:11140]

Not placed at a step:
Other members. Genes: EUTSA_v10002042mg (V4M1Q8), EUTSA_v10016850mg (V4M8L4), EUTSA_v10025578mg (V4MCJ0)
